Lactobacillus sunkii strain CG_D (Tjmoutinho/Lactobacillus): Primary bile acid biosynthesis
Organism: Lentilactobacillus sunkii
8 reactions and 10 genes.
The model file names no subsystems; reactions are grouped by the subsystem or pathway that their identifiers have in BiGG, VMH, KEGG or MetaCyc, so a group may be only a fragment of its pathway.

1. chenodeoxycholoyltaurine amidohydrolase (rxn02796_c), EC 3.5.1.24, 3.5.1.74
   H2O + Taurochenodeoxycholate <=> Taurine + Chenodiol  (cytosol)
   Genes: 481719_._3_._peg_._1114 or 481719_._3_._peg_._2004

2. Taurocholate amidohydrolase (rxn02015_c), EC 3.5.1.24
   H2O + Taurocholate <=> Taurine + Cholate  (cytosol)
   Genes: 481719_._3_._peg_._1114 or 481719_._3_._peg_._2004

3. Glycocholate amidohydrolase (rxn04068_c), EC 3.5.1.24
   H2O + Glycocholate <=> Glycine + Cholate  (cytosol)
   Genes: 481719_._3_._peg_._1114 or 481719_._3_._peg_._2004

4. Glycochenodeoxycholate amidohydrolase (rxn02795_c), EC 3.5.1.24
   H2O + Glycochenodeoxycholate <=> Glycine + Chenodiol  (cytosol)
   Genes: 481719_._3_._peg_._1114 or 481719_._3_._peg_._2004

5. 3alpha,7alpha,12alpha-trihydroxy-5beta-cholanoyl-CoA:propanoyl-CoA C-acyltransferase (rxn02639_c), EC 2.3.1.176
   Propionyl-CoA + Choloyl-CoA <=> CoA + 3alpha,7alpha,12alpha-Trihydroxy-5beta-24-oxocholestanoyl-CoA  (cytosol)
   Genes: 481719_._3_._peg_._1950 or 481719_._3_._peg_._2360 or 481719_._3_._peg_._556 or 481719_._3_._peg_._595

6. 3alpha,7alpha,12alpha,24-tetrahydroxy-5beta-cholestanoyl-CoA:NAD+ oxidoreductase (rxn03289_c), EC 1.1.1.35
   NAD + 3alpha,7alpha,12alpha,24-Tetrahydroxy-5beta-cholestanoyl-CoA <=> NADH + H+ + 3alpha,7alpha,12alpha-Trihydroxy-5beta-24-oxocholestanoyl-CoA  (cytosol)
   Genes: 481719_._3_._peg_._116 or 481719_._3_._peg_._161 or 481719_._3_._peg_._58 or 481719_._3_._peg_._703

7. 3alpha,7alpha,24-trihydroxy-5beta-cholestanoyl-CoA:NAD+ oxidoreductase (rxn03287_c), EC 1.1.1.35
   NAD + 3alpha,7alpha,24-Trihydroxy-5beta-cholestanoyl-CoA <=> NADH + H+ + 3alpha,7alpha-Dihydroxy-5beta-24-oxocholestanoyl-CoA  (cytosol)
   Genes: 481719_._3_._peg_._116 or 481719_._3_._peg_._161 or 481719_._3_._peg_._58 or 481719_._3_._peg_._703

8. Propanoyl-CoA:acetyl-CoA C-acyltransferase (rxn14138_c), EC 2.3.1.176
   Propionyl-CoA + Chenodeoxycholoyl-CoA <=> CoA + 3alpha,7alpha-Dihydroxy-5beta-24-oxocholestanoyl-CoA  (cytosol)
   Genes: 481719_._3_._peg_._1950 or 481719_._3_._peg_._2360 or 481719_._3_._peg_._556 or 481719_._3_._peg_._595

Genes: 481719_._3_._peg_._1114, 481719_._3_._peg_._2004, 481719_._3_._peg_._1950, 481719_._3_._peg_._2360, 481719_._3_._peg_._556, 481719_._3_._peg_._595, 481719_._3_._peg_._116, 481719_._3_._peg_._161, 481719_._3_._peg_._58, 481719_._3_._peg_._703